# Non-homologous end-joining - Adelges cooleyi (spruce gall adelgid)
KEGG pathway acoo03450
Organism: Adelges cooleyi (spruce gall adelgid) (Eukaryotes > Animals > Insects > other Insecta)
Genes are placed on KEGG's reference pathway by orthology. The organism may not use every step.
Class: Genetic Information Processing > Replication and repair

Genes
- Fen1 (126841343): flap endonuclease 1 [K04799; EC 3.1.-.-]
- 126846482: DNA-dependent protein kinase catalytic subunit-like isoform X1 [K06642; EC 2.7.11.1]
- DNAlig4 (126845570): DNA ligase 4 [K10777; EC 6.5.1.1]
- mre11 (126833412): double-strand break repair protein MRE11 [K10865]
- rad50 (126840213): DNA repair protein RAD50 isoform X1 [K10866; EC 3.6.-.-]
- 126833762: X-ray repair cross-complementing protein 5-like [K10884]
- 126844061: X-ray repair cross-complementing protein 5-like [K10884]
- 126845710: X-ray repair cross-complementing protein 5-like [K10885]
- 126847497: protein artemis-like isoform X1 [K10887; EC 3.1.-.-]
